Cholesterol biosynthesis in Nestor notabilis

Class: Steroid biosynthesis. Proteins placed by automatic annotation (unreviewed entries).

Member: 7-dehydrocholesterol reductase (EC 1.3.1.21). Genes: N333_00872 (A0A091RSU0)
  cholesterol + NADP(+) = 7-dehydrocholesterol + NADPH + H(+) [RHEA:23984]
  7-dehydrodesmosterol + NADPH + H(+) = desmosterol + NADP(+) [RHEA:46740]
